# Vibrio cholerae infection - Vibrio coralliilyticus RE98
KEGG pathway vcy05110
Organism: Vibrio coralliilyticus RE98 (Prokaryotes > Bacteria > other Gammaproteobacteria > Vibrio)
Projected from a reference pathway through KEGG orthologs, so not all of it need apply to this organism.
Class: Human Diseases > Infectious disease: bacterial

[Interactions and regulation (reference wiring, genes placed by orthology)]
IX92_07115 [hlyA]/IX92_09275 [hlyA] activates Cl- by phosphorylation.

[Genes]
IX92_04640: hemagglutinin [K08604; EC 3.4.24.25]
IX92_17695: peptidase M4 [K08604; EC 3.4.24.25]
IX92_22445: hemagglutinin [K08604; EC 3.4.24.25]
IX92_07115: cytolysin [K10948]
IX92_09275: cytolysin and hemolysin HlyA Pore-forming toxin [K10948]
